Organism: Streptomyces cellostaticus. Proteins placed by automatic annotation (unreviewed entries).

Sub-pathway: (S)-malate from isocitrate
Step 2 of 2: malate synthase (EC 2.3.3.9). Genes: AQI88_00405 (A0A101NSX7), AQI88_14815 (A0A117PWV1)
  glyoxylate + acetyl-CoA + H2O = (S)-malate + CoA + H(+) [RHEA:18181]

Pathway: glyoxylate cycle (carbohydrate metabolism) in Streptomyces cellostaticus.
